A KEGG organism pathway
Organism: Pseudomonas psychrophila (Prokaryotes > Bacteria > other Gammaproteobacteria > Pseudomonas)
Genes are placed on KEGG's reference pathway by orthology. The organism may not use every step.

[Reactions]
- Formaldehyde => Formate. Formaldehyde + NAD+ + H2O <=> Formate + NADH + H+ (R00604, EC 1.2.1.46). Catalysed by glutathione-independent formaldehyde dehydrogenase: fdhA (G5J76_04870), fdhA (G5J76_09055).
- Chloroacetic acid => Glycolate. Chloroacetic acid + H2O <=> Glycolate + Hydrochloric acid (R05287, EC 3.8.1.2). Catalysed by 2-haloacid dehalogenase: G5J76_09775, G5J76_09790.
- trans-3-Chloro-2-propene-1-ol => trans-3-Chloroallyl aldehyde. trans-3-Chloro-2-propene-1-ol + NAD+ <=> trans-3-Chloroallyl aldehyde + NADH + H+ (R05233, EC 1.1.1.1). Catalysed by S-(hydroxymethyl)glutathione dehydrogenase / alcohol dehydrogenase: G5J76_21535; alcohol dehydrogenase: yiaY (G5J76_20455).
- cis-3-Chloro-2-propene-1-ol => cis-3-Chloroallyl aldehyde. cis-3-Chloro-2-propene-1-ol + NAD+ <=> cis-3-Chloroallyl aldehyde + NADH + H+ (R05234, EC 1.1.1.1). Catalysed by S-(hydroxymethyl)glutathione dehydrogenase / alcohol dehydrogenase: G5J76_21535; alcohol dehydrogenase: yiaY.

[Compounds on the reference map, across all species]
CO2; Acetyl-CoA; Glyoxylate; Formate; Formaldehyde; Acetaldehyde; Glycolate; Oxalate; 3-Oxopropanoate; CO; Ethylene glycol; Acetylene; Dichloromethane; Ethylene; Ethylene oxide; trans-1,3-Dichloropropene; cis-1,3-Dichloropropene; trans-3-Chloro-2-propene-1-ol; cis-3-Chloro-2-propene-1-ol; trans-3-Chloroallyl aldehyde; trans-3-Chloroacrylic acid; cis-3-Chloroacrylic acid; 1,2-Dichloroethane; 2-Chloroethanol; Chloroacetaldehyde; Chloroacetic acid; Tetrachloroethene; Trichloroethene; trans-1,2-Dichloroethene; cis-1,2-Dichloroethene; Vinyl chloride; Trichloroethanol; TCE epoxide; Dichloroacetate; Trichloroacetate; Chloral; cis-3-Chloroallyl aldehyde; 1,1,1-Trichloroethane; 1,1-Dichloroethane; Chloroethane; Chloroethylene oxide; 2-Hydroxyethyl-CoM; 2-Chloro-2-hydroxyethyl-CoM

Name of this pathway: Chloroalkane and chloroalkene degradation - Pseudomonas psychrophila
KEGG pathway ppsh00625
Class: Metabolism > Xenobiotics biodegradation and metabolism

[Related pathways]
- Pyruvate metabolism; Glyoxylate and dicarboxylate metabolism; Methane metabolism
